Pathway: Pentose and glucuronate interconversions - Bacillus infantis
KEGG pathway bif00040
Organism: Bacillus infantis (Prokaryotes > Bacteria > Bacilli > Bacillus)
Genes are placed on KEGG's reference pathway by orthology. The organism may not use every step.
Class: Metabolism > Carbohydrate metabolism

Galacturonate degradation, bacteria, galacturonate => pyruvate + glyceraldehyde-3P (module M00631, complete in this genome)
Step 1: D-Galacturonate <=> D-Tagaturonate (R01983, EC 5.3.1.12). Catalysed by glucuronate isomerase: N288_10775.
Step 2: D-Tagaturonate => D-Altronate. D-Altronate + NAD+ <=> D-Tagaturonate + NADH + H+ (R02555, EC 1.1.1.58). Catalysed by tagaturonate reductase: N288_10785.
Step 3: D-Altronate => 2-Dehydro-3-deoxy-D-gluconate. D-Altronate <=> 2-Dehydro-3-deoxy-D-gluconate + H2O (R01540, EC 4.2.1.7). Catalysed by altronate hydrolase: N288_10790.
Step 4: 2-Dehydro-3-deoxy-D-gluconate <=> 2-Dehydro-3-deoxy-6-phospho-D-gluconate. ATP + 2-Dehydro-3-deoxy-D-gluconate <=> ADP + 2-Dehydro-3-deoxy-6-phospho-D-gluconate (R01541, EC 2.7.1.45). Catalysed by 2-dehydro-3-deoxygluconokinase: N288_10800, N288_22480, N288_24875.
Step 5: 2-Dehydro-3-deoxy-6-phospho-D-gluconate <=> Pyruvate + D-Glyceraldehyde 3-phosphate. 2-Dehydro-3-deoxy-6-phospho-D-gluconate <=> D-Glyceraldehyde 3-phosphate + Pyruvate (R05605, EC 4.1.2.14). Catalysed by 2-dehydro-3-deoxyphosphogluconate aldolase / (4S)-4-hydroxy-2-oxoglutarate aldolase: N288_10795, N288_22445, N288_24880.

Further reactions
- UDP-glucose <=> UDP-glucuronate. UDP-glucose + H2O + 2 NAD+ <=> UDP-glucuronate + 2 NADH + 2 H+ (R00286, EC 1.1.1.22). Catalysed by UDPglucose 6-dehydrogenase: N288_13685, N288_24265.
- D-Xylulose <=> D-Xylulose 5-phosphate. ATP + D-Xylulose <=> ADP + D-Xylulose 5-phosphate (R01639, EC 2.7.1.17). Catalysed by xylulokinase: N288_04905.
- Pectin => Pectate. Pectin + n H2O <=> n Methanol + Pectate (R02362, EC 3.1.1.11). Catalysed by pectinesterase: N288_10750, N288_10755.
- D-Glucose 1-phosphate => UDP-glucose. UTP + D-Glucose 1-phosphate <=> Diphosphate + UDP-glucose (R00289, EC 2.7.7.9). Catalysed by UTP--glucose-1-phosphate uridylyltransferase: N288_12825, N288_13690, N288_24270.
- D-Glucuronate <=> D-Fructuronate (R01482, EC 5.3.1.12). Catalysed by glucuronate isomerase: N288_10775.
- D-Mannonate <=> 2-Dehydro-3-deoxy-D-gluconate. D-Mannonate <=> 2-Dehydro-3-deoxy-D-gluconate + H2O (R05606, EC 4.2.1.8). Catalysed by mannonate dehydratase: N288_22440; mannonate dehydratase: N288_24890.
- 2,5-Dioxopentanoate => 2-Oxoglutarate. 2,5-Dioxopentanoate + NAD+ + H2O <=> 2-Oxoglutarate + NADH + H+ (R11768, EC 1.2.1.-). Catalysed by alpha-ketoglutaric semialdehyde dehydrogenase: N288_22935.
- D-Xylose <=> D-Xylulose (R01432, EC 5.3.1.5). Catalysed by xylose isomerase: N288_04900.
- 5-Dehydro-4-deoxy-D-glucuronate <=> (4S)-4,6-Dihydroxy-2,5-dioxohexanoate (R04383, EC 5.3.1.17). Catalysed by 4-deoxy-L-threo-5-hexosulose-uronate ketol-isomerase: N288_10805.
- 2-Dehydro-3-deoxy-D-gluconate <=> (4S)-4,6-Dihydroxy-2,5-dioxohexanoate. 2-Dehydro-3-deoxy-D-gluconate + NAD+ <=> (4S)-4,6-Dihydroxy-2,5-dioxohexanoate + NADH + H+ (R01542, EC 1.1.1.127). Catalysed by 2-dehydro-3-deoxy-D-gluconate 5-dehydrogenase: N288_10810.
- D-Ribulose 5-phosphate <=> D-Xylulose 5-phosphate (R01529, EC 5.1.3.1). Catalysed by ribulose-phosphate 3-epimerase: N288_09445.

Modules complete in this genome
- Galacturonate degradation, bacteria, galacturonate => pyruvate + glyceraldehyde-3P (M00631)
